Organism: Nocardia alba. Proteins placed by automatic annotation (unreviewed entries).

Sub-pathway: sulfite from sulfate
Step 1 of 3: sulfate adenylyltransferase (EC 2.7.7.4); adenylyl-sulfate kinase (EC 2.7.1.25). Genes: cysC (DFR71_4680, A0A4R1FQ83), cysC (DFR71_2933, A0A4R1FTI8)
  sulfate + ATP + H(+) = adenosine 5'-phosphosulfate + diphosphate [RHEA:18133]
  adenosine 5'-phosphosulfate + ATP = 3'-phosphoadenylyl sulfate + ADP + H(+) [RHEA:24152]
Step 2 of 3: adenylyl-sulfate kinase (EC 2.7.1.25). Genes: DFR71_5674 (A0A4R1FG87)
  adenosine 5'-phosphosulfate + ATP = 3'-phosphoadenylyl sulfate + ADP + H(+) [RHEA:24152]

Pathway: hydrogen sulfide biosynthesis (sulfur metabolism) in Nocardia alba.
